Organism: Probosciger aterrimus. Proteins placed by automatic annotation (unreviewed entries).

Member: L-serine-phosphatidylethanolamine phosphatidyltransferase (EC 2.7.8.29). Genes: Ptdss1_1 (PROATE_R09847, A0A7K5FU69)
  a 1,2-diacyl-sn-glycero-3-phosphoethanolamine + L-serine = a 1,2-diacyl-sn-glycero-3-phospho-L-serine + ethanolamine [RHEA:27606]
  1-(1Z-octadecenyl)-2-(9Z-octadecenoyl)-sn-glycero-3-phosphoethanolamine + L-serine = 1-(1Z-octadecenyl)-2-(9Z-octadecenoyl)-sn-glycero-3-phospho-L-serine + ethanolamine [RHEA:41600]
  1-octadecanoyl-2-(4Z,7Z,10Z,13Z,16Z,19Z-docosahexaenoyl)-sn-glycero-3-phosphoethanolamine + L-serine = 1-octadecanoyl-2-(4Z,7Z,10Z,13Z,16Z,19Z-docosahexaenoyl)-sn-glycero-3-phosphoserine + ethanolamine [RHEA:41492]
  1-octadecanoyl-2-(5Z,8Z,11Z,14Z)-eicosatetraenoyl-sn-glycero-3-phosphoethanolamine + L-serine = 1-octadecanoyl-2-(5Z,8Z,11Z,14Z)-eicosatetraenoyl-sn-glycero-3-phosphoserine + ethanolamine [RHEA:41500]
  1-(1Z-octadecenyl)-2-(5Z,8Z,11Z,14Z- eicosatetraenoyl)-sn-glycero-3-phosphoethanolamine + L-serine = 1-(1Z-octadecenyl)-2-(5Z,8Z,11Z,14Z-eicosatetraenoyl)-sn-glycero-3-phospho-L-serine + ethanolamine [RHEA:41604]
  1-hexadecanoyl-2-(4Z,7Z,10Z,13Z,16Z,19Z-docosahexaenoyl)-sn-glycero-3-phosphoethanolamine + L-serine = 1-hexadecanoyl-2-(4Z,7Z,10Z,13Z,16Z,19Z-docosahexaenoyl)-sn-glycero-3-phosphoserine + ethanolamine [RHEA:41488]
  1-hexadecanoyl-2-(9Z-octadecenoyl)-sn-glycero-3-phosphoethanolamine + L-serine = 1-hexadecanoyl-2-(9Z-octadecenoyl)-sn-glycero-3-phospho-L-serine + ethanolamine [RHEA:41484]
  1-octadecanoyl-2-(9Z-octadecenoyl)-sn-glycero-3-phosphoethanolamine + L-serine = 1-octadecanoyl-2-(9Z-octadecenoyl)-sn-glycero-3-phospho-L-serine + ethanolamine [RHEA:40795]
  1-(1Z-octadecenyl)-2-(4Z,7Z,10Z,13Z,16Z,19Z-docosahexaenoyl)-sn-glycero-3-phosphoethanolamine + L-serine = 1-(1Z-octadecenyl)-2-(4Z,7Z,10Z,13Z,16Z,19Z-docosahexaenoyl)-sn-glycero-3-phospho-L-serine + ethanolamine [RHEA:41496]
Member: L-serine-phosphatidylethanolamine phosphatidyltransferase (EC 2.7.8.29). Genes: Ptdss1_0 (PROATE_R09832, A0A7K5FFQ6), Ptdss1_2 (PROATE_R15447, A0A7K5FZR7)
  a 1,2-diacyl-sn-glycero-3-phosphoethanolamine + L-serine = a 1,2-diacyl-sn-glycero-3-phospho-L-serine + ethanolamine [RHEA:27606]
  a 1,2-diacyl-sn-glycero-3-phosphocholine + L-serine = a 1,2-diacyl-sn-glycero-3-phospho-L-serine + choline [RHEA:45088]

Pathway: phosphatidylserine biosynthesis (phospholipid metabolism) in Probosciger aterrimus.
